Gordonia polyisoprenivorans C

Carbohydrate-active enzymes of this genome, by CAZy family (locus or protein name [GenBank protein]).
Taxonomy ID: 84595
Lineage: cellular organisms; Bacteria; Bacillati; Actinomycetota; Actinomycetes; Mycobacteriales; Gordoniaceae; Gordonia
Glycoside Hydrolases (GH) in 36 proteins; GlycosylTransferases (GT) in 73 proteins; Carbohydrate Esterases (CE) in 10 proteins; Carbohydrate-Binding Modules (CBM) in 3 proteins

GH1
  J8M97_03080 [QUD83670.1]
GH3
  J8M97_21195 [QUD82215.1]
  J8M97_08165 [QUD84552.1]
GH13
  J8M97_14005 [QUD80970.1]
  J8M97_08670 [QUD84636.1]
  J8M97_09025 (TreZ) [QUD85593.1]
  J8M97_23370 [QUD82594.1]
  J8M97_13615 [QUD85687.1]
  J8M97_09075 (TreY) [QUD84703.1]
  J8M97_23735 [QUD82656.1]
GH15
  J8M97_26370 [QUD83114.1]
GH16
  J8M97_11630 [QUD85642.1]
GH25
  J8M97_25875 [QUD85904.1]
GH26
  J8M97_18580 [QUD81754.1]
GH27
  J8M97_06545 [QUD84267.1]
GH39
  J8M97_18555 [QUD85773.1]
  J8M97_18545 [QUD81748.1]
  J8M97_18480 [QUD81735.1]
  J8M97_18575 [QUD81753.1]
GH43
  J8M97_06830 [QUD85550.1]
GH57
  J8M97_07485 [QUD84429.1]
GH63
  J8M97_24375 [QUD82765.1]
GH65
  J8M97_17210 [QUD81516.1]
GH77
  J8M97_06065 (MalQ) [QUD84186.1]
GH178
  J8M97_04475 [QUD83907.1]
GH183
  J8M97_09965 [QUD85608.1]
GHnc
  J8M97_14555 [QUD81062.1]
  J8M97_19005 [QUD85783.1]
  J8M97_18610 [QUD81758.1]
  J8M97_16780 [QUD85740.1]
  J8M97_17190 [QUD85749.1]
  J8M97_03305 [QUD83703.1]
  J8M97_06955 [QUD84338.1]
GT1
  J8M97_12825 [QUD85359.1]
  J8M97_12735 [QUD85342.1]
  J8M97_01730 [QUD83429.1]
  J8M97_20755 [QUD82136.1]
GT2
  J8M97_19015 [QUD81830.1]
  J8M97_22120 [QUD82368.1]
  J8M97_11670 [QUD85160.1]
  J8M97_18310 (fragment) [QUD81709.1]
  J8M97_05100 (fragment) [QUD85521.1]
  J8M97_01775 [QUD83437.1]
  J8M97_20765 [QUD82138.1]
  J8M97_14595 [QUD81069.1]
  J8M97_21885 [QUD85837.1]
  J8M97_18305 [QUD81708.1]
  J8M97_01770 [QUD85460.1]
  J8M97_18595 [QUD81756.1]
  J8M97_21920 [QUD82335.1]
  J8M97_11640 [QUD85155.1]
  J8M97_11040 [QUD85046.1]
  J8M97_04900 (MftF) [QUD83984.1]
  J8M97_02095 [QUD83493.1]
  J8M97_11675 [QUD85161.1]
  J8M97_25155 [QUD82903.1]
  J8M97_18180 [QUD81687.1]
GT2+GT2
  J8M97_11615 [QUD85151.1]
GT4
  J8M97_18335 [QUD85768.1]
  J8M97_04465 [QUD83905.1]
  J8M97_18170 [QUD81685.1]
  J8M97_19610 [QUD81939.1]
  J8M97_18970 (MshA) [QUD81822.1]
  J8M97_18020 [QUD81658.1]
  J8M97_18150 (fragment) [QUD85763.1]
  J8M97_07235 (GlgA) [QUD84385.1]
  J8M97_26060 [QUD83057.1]
  J8M97_12245 [QUD85264.1]
  J8M97_21250 [QUD82222.1]
  J8M97_08735 [QUD84647.1]
  J8M97_18155 [QUD81682.1]
  J8M97_18260 [QUD81699.1]
  J8M97_12830 [QUD85360.1]
  J8M97_18255 [QUD81698.1]
  J8M97_25880 [QUD85905.1]
  J8M97_07480 [QUD84428.1]
  J8M97_18475 (fragment) [QUD85772.1]
GT14
  J8M97_11660 [QUD85158.1]
GT20
  J8M97_19190 [QUD81862.1]
GT28
  J8M97_08890 (MurG) [QUD84674.1]
GT35
  J8M97_11260 (GlgP) [QUD85084.1]
GT39
  J8M97_17240 [QUD81522.1]
GT51
  J8M97_24685 [QUD82823.1]
  J8M97_20440 [QUD82079.1]
GT53
  J8M97_22035 [QUD82355.1]
  J8M97_22040 [QUD85842.1]
  J8M97_22015 [QUD82351.1]
  J8M97_22030 [QUD82354.1]
  J8M97_22025 [QUD82353.1]
GT81
  J8M97_13185 [QUD85676.1]
  J8M97_07215 [QUD84382.1]
GT83
  J8M97_21915 [QUD82334.1]
  J8M97_09150 (fragment) [QUD85597.1]
GT85
  J8M97_21990 [QUD82347.1]
GT87
  J8M97_25750 [QUD85901.1]
  J8M97_12275 [QUD85269.1]
  J8M97_08775 [QUD85587.1]
GT89
  J8M97_22105 [QUD82365.1]
GT94
  J8M97_18295 (fragment) [QUD81706.1]
GT119
  J8M97_08885 (FtsW) [QUD84673.1]
  J8M97_24015 [QUD82704.1]
GT121
  J8M97_18175 [QUD81686.1]
GTnc
  J8M97_18465 [QUD81733.1]
  J8M97_22130 [QUD82370.1]
  J8M97_19620 [QUD81941.1]
  J8M97_18455 [QUD81732.1]
CE1
  J8M97_01385 [QUD83365.1]
  J8M97_22095 [QUD82363.1]
CE4
  J8M97_13150 (PuuE) [QUD85414.1]
CE5
  J8M97_24070 [QUD82713.1]
CE9
  J8M97_22810 (NagA) [QUD82489.1]
CE14
  J8M97_07115 (MshB) [QUD84365.1]
  J8M97_16265 (McA) [QUD85731.1]
CEnc
  J8M97_04770 [QUD83963.1]
  J8M97_02010 [QUD83479.1]
  J8M97_22100 [QUD82364.1]
CBM13+GHnc
  J8M97_23615 [QUD85866.1]
CBM48+GH13
  J8M97_09080 (GlgX) [QUD84704.1]
  J8M97_14010 (GlgB) [QUD80971.1]